EMBL GEMs Pseudonocardia asaccharolytica DSM 44247 NBRC 16224: genome-scale metabolic model of Pseudonocardia asaccharolytica DSM 44247 NBRC 16224
Built automatically with CarveMe from the RefSeq genome (Machado et al. 2018, PMID 30192979).

The model has 1381 reactions, 994 metabolites and 900 genes. Metabolites by compartment: cytosol 772, periplasm 127, extracellular space 95.
The model file names no subsystems; reactions are grouped by the subsystem or pathway that their identifiers have in BiGG, VMH, KEGG or MetaCyc, so a group may be only a fragment of its pathway.

Subsystems (reactions, genes):
- Cofactor and Prosthetic Group Biosynthesis: 125, 111
- Transport, Inner Membrane: 101, 48
- Exchange and demand reactions: 98, 0
- Nucleotide Salvage Pathway: 88, 50
- Glycerophospholipid metabolism: 86, 19
- Alternate Carbon Metabolism: 73, 78
- Cell Envelope Biosynthesis: 65, 41
- Transport: 54, 56
- Membrane Lipid Metabolism: 47, 21
- Arginine and proline metabolism: 33, 30
- Inorganic Ion Transport and Metabolism: 28, 24
- Transport, extracellular: 26, 21
- Transport, Outer Membrane Porin: 24, 0
- Purine and Pyrimidine Biosynthesis: 24, 29
- Glycolysis / Gluconeogenesis: 23, 36
- Tyrosine, Tryptophan, and Phenylalanine Metabolism: 20, 25
- Reactions with no subsystem: 20, 11
- Methionine Metabolism: 19, 22
- PHAs Metabolism: 18, 3
- Oxidative Phosphorylation: 18, 48
- Aromatic Compounds Degradation, Toluene Pathway: 17, 9
- Histidine metabolism: 17, 17
- Aromatic Compounds Degradation, B Ketoadipate pathway: 15, 19
- Valine, leucine, and isoleucine metabolism: 15, 20
- Folate Metabolism: 15, 17
- Threonine and Lysine Metabolism: 13, 18
- Pyruvate metabolism: 11, 17
- Citric Acid Cycle: 9, 20
- Carbohydrates and related molecules: 9, 6
- Nitrogen metabolism: 9, 10
- Glycine and Serine Metabolism: 9, 10
- Fatty Acid Metabolism: 9, 5
- Pentose phosphate pathway: 9, 13
- Transport, Outer Membrane: 8, 0
- 4 hydroxyphenylacetate catabolism: 7, 6
- Tyrosine metabolism: 7, 6
- Murein Recycling: 7, 3
- Redox Metabolism: 7, 6
- Anaplerotic Reactions: 7, 10
- Murein Biosynthesis: 7, 4
- Alanine and Aspartate Metabolism: 6, 11
- Sulfur metabolism: 6, 4
- Cysteine Metabolism: 6, 9
- Lysine metabolism: 6, 6
- Glutamate metabolism: 6, 10
- Vitamins and Cofactor Biosynthesis: 6, 5
- Aromatic Compound degradation: 5, 5
- Lipids: 5, 5
- TCA cycle: 5, 10
- Fatty acid activation: 5, 7
- Phosphate and sulfur: 5, 2
- Central Metabolism: 5, 9
- Methylglyoxal Metabolism: 4, 8
- Polyprenyl Metabolism: 4, 1
- NAD Metabolism: 4, 2
- Lipopolysaccharide Biosynthesis / Recycling: 4, 0
- Fatty Acid Degradation: 3, 9
- Riboflavin metabolism: 3, 5
- Other Amino Acid Metabolism: 3, 4
- Membrane bioenergetics: 3, 4
- Purine metabolism: 3, 2
- Valine, leucine and isoleucine degradation: 3, 3
- Galactose metabolism: 3, 1
- Glyoxylate Metabolism: 3, 2
- Glycine, serine, alanine, and threonine metabolism: 3, 3
- Amino acids and related molecules: 3, 2
- Aromatic Acid Breakdown: 2, 3
- Propanoate metabolism: 2, 6
- Nucleotides and nucleic acids: 2, 0
- Nucleotide Metabolism: 2, 2
- Purine synthesis: 2, 1
- Glycerolipid metabolism: 2, 3
- Glycine, serine and threonine metabolism: 2, 2
- Putative Transporters: 2, 1
- Wood Ljungadhl Pathway: 2, 3
- Glyoxylate and dicarboxylate metabolism: 2, 7
- Pyrimidine metabolism: 2, 1
- Channel-type facilitator: 2, 8
- Starch and sucrose metabolism: 2, 2
- Sugar Metabolism: 2, 2
- Biomass and maintenance functions: 2, 3
- Amino Acid Metabolism: 2, 4
- Gluconeogenesis: 2, 5
- Cofactor Metabolism: 2, 2
- Benzoate degradation: 1, 2
- Urea cycle and metabolism of amino groups: 1, 1
- Aminosugars metabolism: 1, 1
- Thiamine metabolism: 1, 1
- IMP Biosynthesis: 1, 3
- Ubiquinone Biosynthesis: 1, 1
- beta-Alanine metabolism: 1, 0
- ATP-driven transport: 1, 3
- Alternate Carbon and Nitrogen source, Amines and Polyamines Metabolism: 1, 1
- Folate biosynthesis: 1, 0
- UTP/CTP de novo Synthesis: 1, 1
- Phenylacetyl-CoA pathway: 1, 3
- Respiratory chain: 1, 2
- Glycolysis: 1, 0
- One carbon pool by folate: 1, 2
- Membrane Metabolism: 1, 0
- Butanoate metabolism: 1, 2
- Terpenoid backbone biosynthesis: 1, 1
- Laminarine Metabolism: 1, 1
- Fructose and mannose metabolism: 1, 2
- Photosynthesis: 1, 1
- Inositol phosphate metabolism: 1, 2
- Energy Metabolism: 1, 1
- Nicotinate and nicotinamide metabolism: 1, 1
- Other: 1, 0
- Glutathione metabolism: 1, 2
- Phenylalanine metabolism: 1, 5
- Respiration: 1, 1
- CoA Biosynthesis: 1, 1
- Calvin cycle/Pentose phosphate pathway: 1, 1
- Pyridoxine Metabolism: 1, 1
- Carbon fixation: 1, 2
- Alanine, aspartate and glutamate metabolism: 1, 1
- Oxidoreduction of electron transfer metabolites: 1, 1
- Cofactor and Prosthetic Group Metabolism: 1, 3
- Tryptophan metabolism: 1, 2

Biomass reaction Biomass reaction: 0.000215957 10-Formyltetrahydrofolate + 0.497466 L-Alanine + 0.000215957 S-Adenosyl-L-methionine + 0.286451 L-Arginine + 0.233442 L-Asparagine + 0.233442 L-Aspartate + 52.4155 ATP + 0.00504062 Calcium + 0.00504062 Chloride + 0.000557809 Coenzyme A + 9.68419e-05 Co2+ + 0.129292 CTP + 0.000686609 Cu2+ + 0.0886878 L-Cysteine + 0.0253397 DATP + 0.0261638 DCTP + 0.0261638 DGTP + 0.0253397 DTTP + 0.000215957 Flavin adenine dinucleotide oxidized + 0.00650293 Fe2+ + 0.00756142 Fe3+ + 0.254849 L-Glutamine + 0.254849 L-Glutamate + 0.59329 Glycine + 0.208303 GTP + 47.0666 H2O + 0.0917461 L-Histidine + 0.281354 L-Isoleucine + 0.189029 Potassium + 0.436303 L-Leucine + 0.332324 L-Lysine + 0.148832 L-Methionine + 0.00840103 Magnesium + 0.000215957 5,10-Methylenetetrahydrofolate + 0.000669178 Mn2+ + 9.68419e-05 Menaquinol 8 + 0.00177318 Nicotinamide adenine dinucleotide + 0.000432883 Nicotinamide adenine dinucleotide phosphate + 0.179414 L-Phenylalanine + 0.214074 L-Proline + 0.000215957 Pyridoxal 5'-phosphate + 0.000215957 Riboflavin + 0.208977 L-Serine + 0.004201 Sulfate + 0.000215957 5,6,7,8-Tetrahydrofolate + 0.000215957 Thiamine diphosphate + 0.245675 L-Threonine + 0.0550478 L-Tryptophan + 0.133541 L-Tyrosine + 0.0968419 Undecaprenyl-diphospho-N-acetylmuramoyl-(N-acetylglucosamine)-L-ala-D-glu-meso-2,6-diaminopimeloyl-D-ala-D-ala + 0.139553 UTP + 0.409798 L-Valine + 0.000330231 Zinc => 52.2462 ADP + 52.2462 H+ + 52.242 Phosphate + 0.749462 Diphosphate